DNA replication - Pseudoblastomonas marina
KEGG pathway bmaa03030
Organism: Pseudoblastomonas marina (Prokaryotes > Bacteria > Alphaproteobacteria > Pseudoblastomonas)
Genes are placed on KEGG's reference pathway by orthology. The organism may not use every step.
Class: Genetic Information Processing > Replication and repair

A complex network of interacting proteins and enzymes is required for DNA replication. Generally, DNA replication follows a multistep enzymatic pathway. At the DNA replication fork, a DNA helicase (DnaB or MCM complex) precedes the DNA synthetic machinery and unwinds the duplex parental DNA in cooperation with the SSB or RPA. On the leading strand, replication occurs continuously in a 5 to 3 direction, whereas on the lagging strand, DNA replication occurs discontinuously by synthesis and joining of short Okazaki fragments. In prokaryotes, the leading strand replication apparatus consists of a DNA polymerase (pol III core), a sliding clamp (beta), and a clamp loader (gamma delta complex). The DNA primase (DnaG) is needed to form RNA primers. Normally, during replication of the lagging-strand DNA template, an RNA primer is removed either by an RNase H or by the 5 to 3 exonuclease activity of DNA pol I, and the DNA ligase joins the Okazaki fragments. In eukaryotes, three DNA polymerases (alpha, delta, and epsilon) have been identified. DNA primase forms a permanent complex with DNA polymerase alpha. PCNA and RFC function as a clamp and a clamp loader. FEN 1 and RNase H1 remove the RNA from the Okazaki fragments and DNA ligase I joins the DNA.

Genes
  dnaQ (T8S45_11830): DNA polymerase III subunit epsilon [K02342; EC 2.7.7.7]
  dnaE (T8S45_03455): DNA polymerase III subunit alpha [K02337; EC 2.7.7.7]
  T8S45_06075: DNA polymerase III subunit gamma/tau [K02343; EC 2.7.7.7]
  T8S45_04085: AAA family ATPase [K02341; EC 2.7.7.7]
  T8S45_12695: DNA polymerase III subunit delta [K02340; EC 2.7.7.7]
  T8S45_02180: DNA polymerase III subunit chi [K02339; EC 2.7.7.7]
  dnaN (T8S45_03130): DNA polymerase III subunit beta [K02338; EC 2.7.7.7]
  T8S45_08620: replicative DNA helicase [K02314; EC 5.6.2.3]
  dnaG (T8S45_05160): DNA primase [K02316; EC 2.7.7.101]
  T8S45_08815: single-stranded DNA-binding protein [K03111]
  ssb (T8S45_09390): single-stranded DNA-binding protein [K03111]
  T8S45_10385: single-stranded DNA-binding protein [K03111]
  rnhA (T8S45_08215): ribonuclease HI [K03469; EC 3.1.26.4]
  T8S45_06700: ribonuclease HII [K03470; EC 3.1.26.4]
  polA (T8S45_13225): DNA polymerase I [K02335; EC 2.7.7.7]
  ligA (T8S45_03230): NAD-dependent DNA ligase LigA [K01972; EC 6.5.1.2]
